Organism: Marispirochaeta aestuarii. Proteins placed by automatic annotation (unreviewed entries).

Member: UDP-glucose--hexose-1-phosphate uridylyltransferase (EC 2.7.7.12). Genes: B4O97_09970 (A0A1Y1RXM5)
  alpha-D-galactose 1-phosphate + UDP-alpha-D-glucose = alpha-D-glucose 1-phosphate + UDP-alpha-D-galactose [RHEA:13989]
Member: UDP-glucose 4-epimerase (EC 5.1.3.2). Genes: B4O97_02780 (A0A1Y1S2J4)
  UDP-alpha-D-glucose = UDP-alpha-D-galactose [RHEA:22168]

Pathway: galactose metabolism (carbohydrate metabolism) in Marispirochaeta aestuarii.
